One subsystem of [Clostridium]_celerecrescens_strain_152B_SEED_model (LuisSoares/MMinte), a genome-scale metabolic model of Lacrimispora celerecrescens: 4 reactions and 1 gene.
The model file names no subsystems; reactions are grouped by the subsystem or pathway that their identifiers have in BiGG, VMH, KEGG or MetaCyc, so a group may be only a fragment of its pathway.

1. 2-Chloro-2,5-dihydro-5-oxofuran-2-acetate lyase (decyclizing), EC 5.5.1.7
   2-Chloro-5-oxo-2,5-dihydrofuran-2-acetate ⇌ H+ + 3-Chloro-cis,cis-muconate  (cytosol_0)
   Genes: RefSeq.29354.3.JPME01000015.CDS.168541.170775.fwd

2. 2-chloro-2,5-dihydro-5-oxofuran-2-acetate lyase (decyclizing), EC 5.5.1.7
   2-Chloro-cis,cis-muconate ⇌ Cl- + trans-4-Carboxymethylenebut-2-en-4-olide  (cytosol_0)
   Genes: RefSeq.29354.3.JPME01000015.CDS.168541.170775.fwd

3. rxn03693, EC 5.5.1.7
   Cl- + trans-2-Chlorodienelactone ⇌ 2,5-Dichloro-cis,cis-muconate  (cytosol_0)
   Genes: RefSeq.29354.3.JPME01000015.CDS.168541.170775.fwd

4. 2-chloro-2,5-dihydro-5-oxofuran-2-acetate lyase, EC 5.5.1.7
   2,3,5-Trichloro-cis,cis-muconate ⇌ Cl- + 2,5-Dichloro-carboxymethylenebut-2-en-4-olide  (cytosol_0)
   Genes: RefSeq.29354.3.JPME01000015.CDS.168541.170775.fwd

Subsystem: Chlorocyclohexane and chlorobenzene degradation